Organism: Labrus bergylta. Proteins placed by automatic annotation (unreviewed entries).

Sub-pathway: AMP from 3',5'-cyclic AMP
Step 1 of 1: 3',5'-cyclic-AMP phosphodiesterase (EC 3.1.4.53). Genes: ENSLBEG00000000027.1 (A0A3Q3DZU8), ENSLBEG00000008179.1 (A0A3Q3ETE3), ENSLBEG00000009634.1 (A0A3Q3EYM8), ENSLBEG00000009771.1 (A0A3Q3EZF0), ENSLBEG00000011207.1 (A0A3Q3F478), ENSLBEG00000014543.1 (A0A3Q3FFM6), ENSLBEG00000017094.1 (A0A3Q3FQZ3), ENSLBEG00000027056.1 (A0A3Q3GZ72)
  3',5'-cyclic AMP + H2O = AMP + H(+) [RHEA:25277]

Not placed at a step:
Other members. Genes: ENSLBEG00000024275.1 (A0A3Q3GNX8)

Pathway: 3',5'-cyclic AMP degradation (purine metabolism) in Labrus bergylta.
